NAD(+) biosynthesis in Senegalimassilia faecalis

Class: Cofactor biosynthesis. Proteins placed by automatic annotation (unreviewed entries).

Sub-pathway: iminoaspartate from L-aspartate (oxidase route)
Step 1 of 1: L-aspartate oxidase (EC 1.4.3.16). Genes: ET524_08400 (A0A4Q2K1J3)
  L-aspartate + O2 = iminosuccinate + H2O2 [RHEA:25876]

Sub-pathway: nicotinate D-ribonucleotide from nicotinate
Step 1 of 1: nicotinate phosphoribosyltransferase (EC 6.3.4.21). Genes: ET524_06460 (A0A4Q2K343)
  5-phospho-alpha-D-ribose 1-diphosphate + nicotinate + ATP + H2O = nicotinate beta-D-ribonucleotide + ADP + phosphate + diphosphate [RHEA:36163]

Sub-pathway: nicotinate D-ribonucleotide from quinolinate
Step 1 of 1: nicotinate-nucleotide diphosphorylase (carboxylating) (EC 2.4.2.19). Genes: nadC (ET524_08405, A0A4Q2JZT7)
  nicotinate beta-D-ribonucleotide + CO2 + diphosphate = quinolinate + 5-phospho-alpha-D-ribose 1-diphosphate + 2 H(+) [RHEA:12733]

Sub-pathway: deamido-NAD(+) from nicotinate D-ribonucleotide
Step 1 of 1: nicotinate-nucleotide adenylyltransferase (EC 2.7.7.18). Genes: nadD (ET524_01240, A0A4Q2K3G8)
  nicotinate beta-D-ribonucleotide + ATP + H(+) = deamido-NAD(+) + diphosphate [RHEA:22860]

Sub-pathway: NAD(+) from deamido-NAD(+) (ammonia route)
Step 1 of 1: NAD(+) synthase (EC 6.3.1.5). Genes: nadE (ET524_03255, A0A4Q2K029)
  deamido-NAD(+) + NH4(+) + ATP = AMP + diphosphate + NAD(+) + H(+) [RHEA:21188]

Not placed at a step:
Other members. Genes: nadA (ET524_08395, A0A4Q2JZG5)
